Oxidative phosphorylation - Xanthomonas rydalmerensis
KEGG pathway xry00190
Organism: Xanthomonas rydalmerensis (Prokaryotes > Bacteria > other Gammaproteobacteria > Xanthomonas)
Derived from the reference map by orthology, which does not show that the pathway is active here.
Only part of this genome's gene assignments is listed here.
Class: Metabolism > Energy metabolism

Reactions
  Succinate + Quinone => Fumarate + Hydroquinone. Quinone + Succinate <=> Hydroquinone + Fumarate (R02164, EC 1.3.5.1). Catalysed by succinate dehydrogenase flavoprotein subunit: sdhA (QN244_12555); succinate dehydrogenase cytochrome b subunit: sdhC (QN244_12565); succinate dehydrogenase membrane anchor subunit: sdhD (QN244_12560).
  Ubiquinone + NADH + H+ => Ubiquinol + NAD+. Ubiquinone + NADH + H+ + 4 H+ <=> Ubiquinol + NAD+ + 4 H+ (R11945, EC 7.1.1.2). Catalysed by NADH-quinone oxidoreductase subunit E: nuoE (QN244_14025); NADH-quinone oxidoreductase subunit F: nuoF (QN244_14020); NADH-quinone oxidoreductase subunit G: nuoG (QN244_14015); NADH-quinone oxidoreductase subunit H: nuoH (QN244_14010); NADH-quinone oxidoreductase subunit I: nuoI (QN244_14005); NADH-quinone oxidoreductase subunit K: nuoK (QN244_13995); NADH-quinone oxidoreductase subunit L: nuoL (QN244_13990); NADH-quinone oxidoreductase subunit N: nuoN (QN244_13980).

Other genes on the map
  petA (QN244_07855): ubiquinol-cytochrome c reductase iron-sulfur subunit [K00411; EC 7.1.1.8]
  cydX (QN244_12770): cytochrome bd-I ubiquinol oxidase subunit X [K00424; EC 7.1.1.7]
  cydB (QN244_12765): cytochrome bd ubiquinol oxidase subunit II [K00426; EC 7.1.1.7]
  cydB (QN244_20765): cytochrome bd ubiquinol oxidase subunit II [K00426; EC 7.1.1.7]
  ppk1 (QN244_16345): polyphosphate kinase [K00937; EC 2.7.4.1]
  ppa (QN244_04735): inorganic pyrophosphatase [K01507; EC 3.6.1.1]
  atpB (QN244_18575): F-type H+-transporting ATPase subunit a [K02108]
  atpE (QN244_18570): F-type H+-transporting ATPase subunit c [K02110]
  atpA (QN244_18555): F-type H+/Na+-transporting ATPase subunit alpha [K02111; EC 7.1.2.2, 7.2.2.1]
  atpD (QN244_18545): F-type H+/Na+-transporting ATPase subunit beta [K02112; EC 7.1.2.2, 7.2.2.1]
  atpG (QN244_18550): F-type H+-transporting ATPase subunit gamma [K02115]
  cyoE (QN244_02410): heme o synthase [K02257; EC 2.5.1.141]
  ctaD (QN244_02370): cytochrome c oxidase subunit I [K02274; EC 7.1.1.9]
  coxB (QN244_02365): cytochrome c oxidase subunit II [K02275; EC 7.1.1.9]
  cyoA (QN244_15280): cytochrome o ubiquinol oxidase subunit II [K02297; EC 7.1.1.3]
  cyoB (QN244_15275): cytochrome o ubiquinol oxidase subunit I [K02298; EC 7.1.1.3]
  cyoC (QN244_15270): cytochrome o ubiquinol oxidase subunit III [K02299]
  cyoD (QN244_15265): cytochrome o ubiquinol oxidase subunit IV [K02300]
  ppk2 (QN244_16950): polyphosphate kinase [K22468; EC 2.7.4.34]

Modules complete in this genome
  NADH:quinone oxidoreductase, prokaryotes (M00144)
  Succinate dehydrogenase, prokaryotes (M00149)
  Cytochrome bc1 complex respiratory unit (M00151)
  Cytochrome c oxidase, prokaryotes (M00155)
  Cytochrome o ubiquinol oxidase (M00417)
  F-type ATPase, prokaryotes and chloroplasts (M00157)
